Glycolate biosynthesis in Pasteurella bettyae CCUG 2042

Class: Organic acid metabolism. Proteins placed by automatic annotation (unreviewed entries).

Sub-pathway: glycolate from 2-phosphoglycolate
Step 1 of 1: phosphoglycolate phosphatase (EC 3.1.3.18). Genes: gph (HMPREF1052_1658, I3D9X1)
  2-phosphoglycolate + H2O = glycolate + phosphate [RHEA:14369]
